# Protein homeostasis > ubiquitin-proteasome system > ubiquitin-fold protein conjugation > Cullin-based ubiquitylation complexes > CUL4-DDB1 E3 ubiquitin ligase complexes > substrate adaptor activities > COP1-SPA substrate adaptor subcomplex > regulator component SPA

Organism: Amborella trichopoda
Source: MapMan bin assignment (PLAZA 5.0)

Genes assigned to this bin (2):
- ATR0737G178
- ATR1093G042

Identifier: 19.2.2.8.3.4.4.2
Parent bin: Protein homeostasis > ubiquitin-proteasome system > ubiquitin-fold protein conjugation > Cullin-based ubiquitylation complexes > CUL4-DDB1 E3 ubiquitin ligase complexes > substrate adaptor activities > COP1-SPA substrate adaptor subcomplex
